# Predicted complex GET3-TRAFD1-UBL4A
Organism: Homo sapiens
Complex Portal accession: CPX-21395

Components:
1. TRAFD1 (TRAF-type zinc finger domain-containing protein 1, UniProt O14545)
2. GET3 (ATPase GET3, UniProt O43681)
3. UBL4A (Ubiquitin-like protein 4A, UniProt P11441)

hu.MAP: huMAP3_05717.1
Evidence: machine learning method evidence used in automatic assertion (ECO:0008004)